Organism: Candidatus Minimicrobia vallesae, genome GCF_018866205.1 (Other_Bacteria); 1 of 16 orthologous groups of one pathway present.

- Mdh, Malate dehydrogenase (COG0039; EC 1.1.1.37): KOY49_RS02560 (WP_232735883.1, 313 aa)
Not found in this genome: GltA (COG0372), AcnA (COG1048), AcnB (COG1049), Icd (COG0538), IcdM (COG2838), LeuB (COG0473), SucA (COG0567), SucD (COG0074), SucC (COG0045), SdhA (COG1053), SdhB/FrdB (COG0479), TtdA (COG1951), FumA (COG1838), FumC (COG0114), AllD (COG2055)

Pathway or system: TCA cycle.
